Organism: Canis lupus familiaris

Ligands in cell-cell communication lists:
1. CRIPTO: listed by ConnectomeDB2025; inferred from the human pair; PMID 11485994
2. GDF11: listed by ConnectomeDB2025; inferred from the human pair; PMID 16845371
3. GDF3: listed by ConnectomeDB2025; inferred from the human pair; PMID 18480259
4. INHBA: listed by ConnectomeDB2025; inferred from the human pair; PMID 15196700
5. INHBB: listed by ConnectomeDB2025; inferred from the human pair; PMID 15196700
6. INHBC: listed by ConnectomeDB2025; inferred from the human pair; PMID 35736809, 39283655
7. INHBE: listed by ConnectomeDB2025; inferred from the human pair; PMID 37523551, 38533769
8. NODAL: listed by ConnectomeDB2025; inferred from the human pair; PMID 11485994, 12606401

Receptor: ACVR1C